Organism: Treponema bryantii. Proteins placed by automatic annotation (unreviewed entries).

Sub-pathway: glycine from L-serine
Step 1 of 1: glycine hydroxymethyltransferase (EC 2.1.2.1). Genes: glyA (SAMN04487977_101127, A0A1H8ZZ85), glyA (SAMN04487775_10859, A0A1I3M5A7)
  (6R)-5,10-methylene-5,6,7,8-tetrahydrofolate + glycine + H2O = (6S)-5,6,7,8-tetrahydrofolate + L-serine [RHEA:15481]

Pathway: glycine biosynthesis (amino-acid biosynthesis) in Treponema bryantii.
